Organism: Gordonia hirsuta DSM 44140 = NBRC 16056. Proteins placed by automatic annotation (unreviewed entries).

Sub-pathway: L-homocysteine from S-adenosyl-L-homocysteine
Step 1 of 1: adenosylhomocysteinase (EC 3.13.2.1). Genes: ahcY (GOHSU_40_00050, L7LCF9)
  S-adenosyl-L-homocysteine + H2O = L-homocysteine + adenosine [RHEA:21708]

Pathway: L-homocysteine biosynthesis (amino-acid biosynthesis) in Gordonia hirsuta DSM 44140 = NBRC 16056.
